Lipoprotein biosynthesis (diacylglyceryl transfer) in Pseudooceanicola batsensis HTCC2597

Class: Protein modification. Proteins placed by automatic annotation (unreviewed entries).

Member: phosphatidylglycerol--prolipoprotein diacylglyceryl transferase (EC 2.5.1.145). Genes: lgt (OB2597_07160, A3TTR7), lgt (OB2597_16542, A3U364)
  L-cysteinyl-[prolipoprotein] + a 1,2-diacyl-sn-glycero-3-phospho-(1'-sn-glycerol) = an S-1,2-diacyl-sn-glyceryl-L-cysteinyl-[prolipoprotein] + sn-glycerol 1-phosphate + H(+) [RHEA:56712]
